NAD biosynthesis in Actinotignum schaalii CCUG 27420

Genome GCF_000724605.1 (Actinomycetota); 4 of 9 orthologous groups present.

- PncB, Nicotinate phosphoribosyltransferase (COG1488; EC 6.3.4.21): FB03_RS03005 (WP_026429492.1, 451 aa)
- NadD, Nicotinate mononucleotide adenylyltransferase (COG1057; EC 2.7.7.18): FB03_RS02720 (WP_035277256.1, 229 aa)
- NadE, NAD+ synthase (COG0171; EC 6.3.1.5): FB03_RS03545 (WP_026428242.1, 731 aa)
- PncC, Nicotinamide mononucleotide deamidase (COG1546; EC 3.5.1.42): FB03_RS00770 (WP_026428563.1, 180 aa)
Not found in this genome: NadB (COG0029), NadA (COG0379), NadC (COG0157), NadR (COG1056), NadR3 (COG3172)
